Organism: Macaca mulatta

Ligands in cell-cell communication lists:
- JAG1: listed by ConnectomeDB2025; inferred from the human pair; PMID 23086448
- LOC723314: listed by ConnectomeDB2025; inferred from the human pair; PMID 1717583

Receptor: CD46